A KEGG organism pathway
Organism: Canis lupus familiaris (dog) (Eukaryotes > Animals > Mammals > Carnivora)
Genes are placed on KEGG's reference pathway by orthology. The organism may not use every step.

Interactions and regulation (reference wiring, genes placed by orthology)
* Prostaglandin E2 activates PTGER2/PTGER4.
* PTGER2/PTGER4 activates GNAS.
* GNAS activates ADCY1 group (ADCY1, ADCY2, ADCY3, ADCY4, ADCY5, ADCY6, ADCY7, ADCY8, ADCY9).
* ADCY1 group activates 3',5'-Cyclic AMP.
* 3',5'-Cyclic AMP activates PRKACA/PRKACB.
* PRKACA/PRKACB activates TRPV1 by phosphorylation.
* PRKACA/PRKACB indirectly activates TRPV4.
* PRKACA/PRKACB indirectly inhibits TRPM8.
* Serotonin activates HTR2B/HTR2A/HTR2C.
* HTR2B/HTR2A/HTR2C activates GNAQ.
* GNAQ activates PLA2G4A group (PLA2G4A, PLA2G4B, PLA2G4E, PLA2G4F, PLA2G4D, PLA2G6) and PLCB2 group (PLCB2, PLCB3, PLCB4, PLCB1).
* PLA2G4A group activates Arachidonate.
* PLCB2 group activates D-myo-Inositol 1,4,5-trisphosphate and Diacylglycerol.
* D-myo-Inositol 1,4,5-trisphosphate activates ITPR1/ITPR2/ITPR3.
* Diacylglycerol activates PRKCE.
* PRKCE activates PPP1CC/PPP1CB/PPP1CA and TRPV1.
* PRKCE activates TRPA1 by phosphorylation.
* PPP1CC/PPP1CB/PPP1CA inhibits TRPM8 by dephosphorylation.
* KNG1 activates BDKRB1/BDKRB2.
* BDKRB1/BDKRB2 activates GNAQ.
* PLA2G4A group activates Arachidonate/(5Z,7E,9E,14Z,17Z)-Icosapentaenoate and Lysophospholipid.
* Arachidonate/(5Z,7E,9E,14Z,17Z)-Icosapentaenoate inhibits TRPM8.
* Lysophospholipid activates TRPM8.
* 5,6-EET/8,9-EET activates TRPV4.
* F2RL1 activates GNAQ.
* Diacylglycerol activates PRKCG group (PRKCG, PRKCB, PRKCA, PRKCD, PRKCE, PRKCH, PRKCQ).
* PRKCG group activates TRPV4 by phosphorylation.
* Histamine activates HRH1.
* HRH1 activates GNAQ.
* ATP activates P2RY2/488130 [P2RY2].
* P2RY2/488130 [P2RY2] activates GNAQ.
* Calcium cation activates PRKCE and TRPA1.
* 12(S)-HPETE activates TRPV1.
* H+ activates TRPV1 and ASIC1 group (ASIC1, ASIC2, ASIC3, ASIC4, ASIC5).
* Calcium cation activates TRPV1 and CALM2 group (CALM2, CALM3, CALML4, CALM1, CALML5, CALML6, 102153034 [CALM]).
* CALM2 group activates CAMK2B group (CAMK2B, CAMK2G, CAMK2D, CAMK2A).
* CAMK2B group activates TRPV1 by phosphorylation.
* Capsaicin activates TRPV1.
* 12(S)-HPETE/15(S)-HPETE/5(S)-HETE activates TRPV1.
* Phorbol activates TRPV4.
* IL1B activates IL1R1/IL1RAP.
* IL1R1/IL1RAP indirectly activates MAP2K3/MAP2K6.
* MAP2K3/MAP2K6 activates MAPK14 group (MAPK14, MAPK11, MAPK12, MAPK13, MAPK9, MAPK8, MAPK10).
* MAPK14 group indirectly activates TRPV1.
* Resiniferatoxin activates TRPV1.
* N-Arachidonyldopamine activates TRPV1.
* Anandamide activates TRPV1.
* Ethanol activates TRPV1.
* IGF1 activates TRPV2.
* (-)-Menthol activates TRPM8.
* Icilin activates TRPM8.
* 1,8-Cineole activates TRPM8.
* Cinnamaldehyde activates TRPA1.
* Allyl isothiocyanate activates TRPA1.
* Allicin activates TRPA1.
* NGF activates NTRK1.
* NTRK1 activates PLCG1/PLCG2 and PIK3CB group (PIK3CB, PIK3CG, PIK3CA, PIK3CD, PIK3R1, PIK3R2, PIK3R5, 100856339 [PIK3R1_2_3]).
* PIK3CB group activates PRKCD.
* PRKCD activates SRC.
* SRC activates TRPV1 by phosphorylation.
* TRPV1 indirectly activates TRPV1.
* PLCG1/PLCG2 activates Diacylglycerol and D-myo-Inositol 1,4,5-trisphosphate.
* PRKCE activates TRPV1 by phosphorylation.
* (+)-Camphor/(-)-Camphor activates TRPV3.
* 2-Aminoethyl diphenylborinate activates TRPV3.
* Icilin activates TRPA1.

Genes
* 119871841: LOW QUALITY PROTEIN: polyunsaturated fatty acid (12S)/(13S)-lipoxygenase, epidermal-type-like [K00458; EC 1.13.11.31]
* ALOX12 (479476): polyunsaturated fatty acid lipoxygenase ALOX12 [K00458; EC 1.13.11.31]
* PIK3CB (477085): phosphatidylinositol 4,5-bisphosphate 3-kinase catalytic subunit beta isoform [K00922; EC 2.7.1.153]
* PIK3CG (483266): phosphatidylinositol 4,5-bisphosphate 3-kinase catalytic subunit gamma isoform isoform X2 [K00922; EC 2.7.1.153]
* PIK3CA (488084): phosphatidylinositol 4,5-bisphosphate 3-kinase catalytic subunit alpha isoform [K00922; EC 2.7.1.153]
* PIK3CD (489644): phosphatidylinositol 4,5-bisphosphate 3-kinase catalytic subunit delta isoform isoform X3 [K00922; EC 2.7.1.153]
* PLCG1 (485874): 1-phosphatidylinositol 4,5-bisphosphate phosphodiesterase gamma-1 isoform X1 [K01116; EC 3.1.4.11]
* 102153034: calmodulin-like protein 3 [K02183]
* CALM2 (474584): calmodulin-2 [K02183]
* CALM3 (476428): calmodulin-3 isoform X2 [K02183]
* CALML4 (478351): calmodulin-like protein 4 isoform X2 [K02183]
* CALM1 (480416): calmodulin-1 [K02183]
* CALML5 (487146): calmodulin-like protein 5 [K02183]
* CALML6 (607269): calmodulin-like protein 6 isoform X1 [K02183]
* NGF (403402): beta-nerve growth factor precursor [K02582]
* 100856339: phosphatidylinositol 3-kinase regulatory subunit gamma isoform X1 [K02649]
* PIK3R1 (487235): phosphatidylinositol 3-kinase regulatory subunit alpha isoform X1 [K02649]
* PIK3R2 (609956): phosphatidylinositol 3-kinase regulatory subunit beta [K02649]
* PIK3R5 (612805): phosphoinositide 3-kinase regulatory subunit 5 isoform X1 [K02649]
* PRKCG (484316): protein kinase C, gamma [K02677; EC 2.7.11.13]
* PRKCB (489968): protein kinase C beta type isoform X1 [K02677, K19662; EC 2.7.11.13, 2.7.11.13]
* PRKCA (490904): protein kinase C alpha type isoform X1 [K02677; EC 2.7.11.13]
* NTRK1 (490404): high affinity nerve growth factor receptor isoform X1 [K03176; EC 2.7.10.1]
* KNG1 (478666): kininogen-1 [K03898]
* BDKRB1 (490847): bradykinin receptor B1 [K03915]
* BDKRB2 (403658): B2 bradykinin receptor [K03916]
* HRH1 (403813): histamine H1 receptor [K04149]
* HTR2B (403881): 5-hydroxytryptamine receptor 2B [K04157]
* HTR2A (403882): 5-hydroxytryptamine receptor 2A [K04157]
* HTR2C (450240): 5-hydroxytryptamine receptor 2C precursor [K04157]
* F2RL1 (488940): proteinase-activated receptor 2 precursor [K04234]
* PTGER2 (403797): prostaglandin E2 receptor EP2 subtype [K04259]
* PTGER4 (403589): prostaglandin E2 receptor EP4 subtype [K04261]
* P2RY2 (485203): P2Y purinoceptor 2 [K04269]
* 488130: LOW QUALITY PROTEIN: P2Y purinoceptor 3-like isoform X1 [K04269]
* PRKACA (403556): cAMP-dependent protein kinase catalytic subunit alpha [K04345; EC 2.7.11.11]
* PRKACB (479975): cAMP-dependent protein kinase catalytic subunit beta isoform X2 [K04345; EC 2.7.11.11]
* IL1R1 (481328): interleukin-1 receptor type 1 isoform X1 [K04386]
* MAP2K3 (489547): dual specificity mitogen-activated protein kinase kinase 3 [K04432; EC 2.7.12.2]
* MAP2K6 (480454): dual specificity mitogen-activated protein kinase kinase 6 isoform X1 [K04433; EC 2.7.12.2]
* MAPK9 (474652): mitogen-activated protein kinase 9 isoform X4 [K04440; EC 2.7.11.24]
* MAPK8 (477746): mitogen-activated protein kinase 8 isoform X1 [K04440; EC 2.7.11.24]
* MAPK10 (478464): mitogen-activated protein kinase 10 isoform X1 [K04440; EC 2.7.11.24]
* MAPK14 (403856): mitogen-activated protein kinase 14 [K04441; EC 2.7.11.24]
* MAPK11 (607019): mitogen-activated protein kinase 11 isoform X2 [K04441; EC 2.7.11.24]
* MAPK12 (607023): mitogen-activated protein kinase 12 isoform X1 [K04441; EC 2.7.11.24]
* MAPK13 (612821): mitogen-activated protein kinase 13 [K04441; EC 2.7.11.24]
* CAMK2B (482687): calcium/calmodulin-dependent protein kinase type II subunit beta isoform X1 [K04515; EC 2.7.11.17]
* CAMK2G (489050): calcium/calmodulin-dependent protein kinase type II subunit gamma isoform X1 [K04515; EC 2.7.11.17]
* CAMK2D (610764): calcium/calmodulin-dependent protein kinase type II subunit delta isoform X2 [K04515; EC 2.7.11.17]
* CAMK2A (612941): calcium/calmodulin-dependent protein kinase type II subunit alpha isoform X1 [K04515; EC 2.7.11.17]
* IL1B (403974): interleukin-1 beta [K04519]
* GNAS (403943): guanine nucleotide-binding protein G(s) subunit alpha [K04632]
* GNAQ (403928): guanine nucleotide-binding protein G(q) subunit alpha [K04634]
* IL1RAP (488126): interleukin-1 receptor accessory protein isoform X2 [K04723]
* ASIC2 (491150): acid-sensing ion channel 2 isoform X2 [K04828]
* ASIC1 (477612): acid-sensing ion channel 1 isoform X1 [K04829]
* ASIC3 (482801): acid-sensing ion channel 3 isoform X1 [K04830]
* ASIC4 (488537): acid-sensing ion channel 4 isoform X1 [K04831]
* ASIC5 (482664): acid-sensing ion channel 5 [K04832]
* ITPR1 (476548): inositol 1,4,5-trisphosphate receptor type 1 isoform X1 [K04958]
* ITPR2 (486628): inositol 1,4,5-trisphosphate receptor type 2 isoform X2 [K04959]
* ITPR3 (481746): inositol 1,4,5-trisphosphate receptor type 3 isoform X1 [K04960]
* TRPV2 (489522): transient receptor potential cation channel subfamily V member 2 [K04971]
* TRPV3 (491218): transient receptor potential cation channel subfamily V member 3 [K04972]
* TRPV4 (486308): transient receptor potential cation channel subfamily V member 4 [K04973]
* TRPM8 (486170): transient receptor potential cation channel subfamily M member 8 [K04983]
* TRPA1 (486994): transient receptor potential cation channel subfamily A member 1 [K04984]
* TRPV1 (445457): transient receptor potential cation channel subfamily V member 1 [K05222]
* IGF1 (610255): insulin-like growth factor I precursor [K05459]
* SRC (485864): proto-oncogene tyrosine-protein kinase Src isoform X1 [K05704; EC 2.7.10.2]
* PLCB2 (100856190): 1-phosphatidylinositol 4,5-bisphosphate phosphodiesterase beta-2 isoform X1 [K05858; EC 3.1.4.11]
* PLCB3 (476034): 1-phosphatidylinositol 4,5-bisphosphate phosphodiesterase beta-3 isoform X2 [K05858; EC 3.1.4.11]
* PLCB4 (477160): 1-phosphatidylinositol 4,5-bisphosphate phosphodiesterase beta-4 isoform X1 [K05858; EC 3.1.4.11]
* PLCB1 (485773): 1-phosphatidylinositol 4,5-bisphosphate phosphodiesterase beta-1 isoform X1 [K05858; EC 3.1.4.11]
* PLCG2 (489692): 1-phosphatidylinositol 4,5-bisphosphate phosphodiesterase gamma-2 [K05859; EC 3.1.4.11]
* PRKCD (494005): protein kinase C delta type [K06068; EC 2.7.11.13]
* PPP1CC (403557): serine/threonine-protein phosphatase PP1-gamma catalytic subunit [K06269; EC 3.1.3.16]
* PPP1CB (403558): serine/threonine-protein phosphatase PP1-beta catalytic subunit [K06269; EC 3.1.3.16]
* PPP1CA (403609): serine/threonine-protein phosphatase PP1-alpha catalytic subunit [K06269; EC 3.1.3.16]
* 100688697: cytochrome P450 2C23-like [K07413; EC 1.14.14.1]
* CYP2C18 (415122): cytochrome P450 2C21 [K07413; EC 1.14.14.1]
* CYP2J2 (610195): cytochrome P450 2J2 [K07418; EC 1.14.14.1, 1.14.14.73, 1.14.14.74, 1.14.14.75]
* CYP4A38 (475366): cytochrome P450 4A38 [K07425; EC 1.14.14.80]
* CYP4A11 (610385): cytochrome P450, family 4, subfamily A, polypeptide 11 [K07425; EC 1.14.14.80]
* ADCY1 (607357): LOW QUALITY PROTEIN: adenylate cyclase type 1 isoform X5 [K08041; EC 4.6.1.1]
* ADCY2 (478624): adenylate cyclase type 2 isoform X1 [K08042; EC 4.6.1.1]
* ADCY3 (482994): adenylate cyclase type 3 [K08043; EC 4.6.1.1]
* ADCY4 (480271): adenylate cyclase type 4 isoform X2 [K08044; EC 4.6.1.1]
* ADCY5 (403859): adenylate cyclase type 5 [K08045; EC 4.6.1.1]
* ADCY6 (477625): adenylate cyclase type 6 [K08046; EC 4.6.1.1]
* ADCY7 (487289): adenylate cyclase type 7 isoform X1 [K08047; EC 4.6.1.1]
* ADCY8 (482045): adenylate cyclase type 8 isoform X2 [K08048; EC 4.6.1.1]
* ADCY9 (490031): adenylate cyclase type 9 isoform X2 [K08049; EC 4.6.1.1]
* PLA2G4A (480048): cytosolic phospholipase A2 isoform X1 [K16342; EC 3.1.1.4]
* PLA2G4B (487512): cytosolic phospholipase A2 beta [K16342; EC 3.1.1.4]
* PLA2G4E (487514): cytosolic phospholipase A2 epsilon isoform X1 [K16342; EC 3.1.1.4]
* PLA2G4F (487515): cytosolic phospholipase A2 zeta isoform X1 [K16342; EC 3.1.1.4]
* PLA2G4D (608811): cytosolic phospholipase A2 delta isoform X1 [K16342; EC 3.1.1.4]
* PLA2G6 (481256): 85/88 kDa calcium-independent phospholipase A2 isoform X2 [K16343; EC 3.1.1.4]
* PRKCE (609934): protein kinase C epsilon type isoform X3 [K18050; EC 2.7.11.13]
* PRKCH (490722): protein kinase C eta type [K18051; EC 2.7.11.13]
* PRKCQ (478013): protein kinase C theta type isoform X1 [K18052; EC 2.7.11.13]
* PRKCG (100855828): protein kinase C gamma type [K19663; EC 2.7.11.13]

Name of this pathway: Inflammatory mediator regulation of TRP channels - Canis lupus familiaris (dog)
KEGG pathway cfa04750
Class: Organismal Systems > Sensory system

The TRP channels that exhibit a unique response to temperature have been given the name thermo-TRPs. Among all thermo- TRP channels, TRPV1-4, TRPM8, and TRPA1 are expressed in subsets of nociceptive dorsal root ganglion (DRG) neuron cell bodies including their peripheral and central projections. These channels can be modulated indirectly by inflammatory mediators such as PGE2, bradykinin, ATP, NGF, and proinflammatory cytokines that are generated during tissue injury. While the noxious heat receptor TRPV1 is sensitized (that is, their excitability can be increased) by post-translational modifications upon activation of G-protein coupled receptors (GPCRs) or tyrosine kinase receptors, the receptors for inflammatory mediators, the same action appears to mainly desensitize TRPM8, the main somatic innocuous cold sensor. This aforementioned sensitization could allow the receptor to become active at body temperature, so it not only contributes toward thermal hypersensitivity but also is possibly a substrate for ongoing persistent pain.
